Lipoprotein biosynthesis (diacylglyceryl transfer) in Salinisphaera shabanensis E1L3A

Class: Protein modification. Proteins placed by automatic annotation (unreviewed entries).

Member: phosphatidylglycerol--prolipoprotein diacylglyceryl transferase (EC 2.5.1.145). Genes: lgt (SSPSH_000132, U2ESX0)
  L-cysteinyl-[prolipoprotein] + a 1,2-diacyl-sn-glycero-3-phospho-(1'-sn-glycerol) = an S-1,2-diacyl-sn-glyceryl-L-cysteinyl-[prolipoprotein] + sn-glycerol 1-phosphate + H(+) [RHEA:56712]
